Organism: Oryza sativa japonica
Source: OryzaCyc PMN 17 (computationally predicted pathway/genome database)

Reaction steps:
1. (+)-costunolide (12,6α) + Red-NADPH-Hemoprotein-Reductases + dioxygen => parthenolide + Ox-NADPH-Hemoprotein-Reductases + H2O (EC 1.14.14)
   no enzyme is linked to this step in the database
2. parthenolide + Red-NADPH-Hemoprotein-Reductases + dioxygen => 3β-hydroxyparthenolide + Ox-NADPH-Hemoprotein-Reductases + H2O (EC 1.14.14)
   enzyme: enzyme, encoded by Os05g0424300, Os05g0361000
3. (+)-costunolide (12,6α) + Red-NADPH-Hemoprotein-Reductases + dioxygen => 3β-hydroxycostunolide + Ox-NADPH-Hemoprotein-Reductases + H2O (EC 1.14.14)
   enzyme: enzyme, encoded by Os05g0424300, Os05g0361000

Genes (2): Os05g0424300, Os05g0361000

The pathway described above is: 3β-hydroxysesquiterpene lactone biosynthesis

Identifier: PWY-7497
Pathway class: Sesquiterpene Lactone Biosynthesis
References: PMID 22096324, 22797176, 21858047, 24704560

Summary:
Supporting evidence for this pathway in Oryza sativa Japonica Group: This pathway is on the list of Accept-If-Predicted Pathways (AIPP) generated for the COMET project, which includes pathways that are present widely throughout the plant kingdom. The AIPP list contains pathways that are automatically accepted if they are predicted for any plant species database. However, AIPP pathways are not automatically imported into databases if they are not predicted by the Pathologic program. Summary from MetaCyc: Parthenolide and hydroxylated derivatives thereof are the main sesquiterpene lactones found in Tanacetum parthenium (feverfew), a medicinal plant with a long history in traditional and folk medicine [PMID 22096324]. Sesquiterpene lactones constitute a class of the terpenoids with more than 4000 compounds, many of them known to display various anti-flammatory and anticancer activities [PMID 22797176]. Feverfew has been used in folk medicine as treatment against fever, migraine, infertility, asthma and all kinds of allergies [PMID 22096324]. In modern medicine parthenolide, the principal sesquiterpene lactone in feverfew, is valued because of its promise as anticancer and anti-inflammatory drug. It has been shown in experiments that parthenolide efficiently inhibits NF-κB, a transcription factor which triggers the inflammatory response and is involved in general immune reactions as activator of various anti-inflammatory agents [PMID 9013864, 22797176]. The highest amounts of parthenolide are found in flowers of Tanacetum parthenium and it has been shown that its biosynthesis varies and is influenced by genetical, developmental and spatial factors. The sequiterpene lactone (+)-costunolide (12,6α) is considered as the immediate precursor for the formation of parthenolide. Indeed, all genes and respective enzymes required for the biosynthesis of parthenolide via (+)-costunolide (12,6α) have been identified and characterized in feverfew. The three enzymes involved in the (+)-costunolide (12,6α) biosynthetic pathway, i.e. germacrene A synthase, germacrene A dehydrogenase and costunolide synthase have been shown to function in glandular trichomes of Tanacetum parthenium (see costunolide biosynthesis) forming the final product of the pathway, i.e. (+)-costunolide (12,6α) [PMID 21620424, 24704560]. The substrate specificity and molecular function of the enzymes have been demonstrated in vitro and though transient heterologous expressed genes in the host plant Nicotiana benthamiana [PMID 21858047]. The Cytochrome P450 dependent parthenolide synthase catalyzing the epoxidation of the C4-C5 double bond in (+)-costunolide (12,6α) and forming parthenolide has also been identified in feverfew and its catalytic activity determined. In addition, another Cytochrome P450 dependent oxygenase responsible for the 3β-hydroxylation of both (+)-costunolide (12,6α) and parthenolide, i.e. 3β-hydroxycostunolide and 3β-hydroxyparthenolide was characterized [PMID 24704560]. The existence of the pathway was also demonstrated in Nicotiana benthamiana plants transiently expressing all four genes identified for parthenolide biosynthesis. However, parthenolide in this system was fast converted to conjugates such as parthenolide-cysteine and parthenolide-glutathione. Interestingly, these conjugates were quite efficient against colon cancer cells and so were the 3β-hydroxy derivatives of (+)-costunolide (12,6α) and parthenolide. Although not as efficient as parthenolide the respective conjugates and 3β-derivatives had a better water solubility which would improve the physico-chemical properties of a potential drug [PMID 24704560].
